Biotin biosynthesis in Brevibacillus gelatini

Class: Cofactor biosynthesis. Proteins placed by automatic annotation (unreviewed entries).

Sub-pathway: 7,8-diaminononanoate from 8-amino-7-oxononanoate (SAM route)
Step 1 of 1: adenosylmethionine--8-amino-7-oxononanoate transaminase (EC 2.6.1.62). Genes: bioA (EDM57_00630, A0A3M8BFI8)
  (8S)-8-amino-7-oxononanoate + S-adenosyl-L-methionine = S-adenosyl-4-methylsulfanyl-2-oxobutanoate + (7R,8S)-7,8-diammoniononanoate [RHEA:16861]

Sub-pathway: biotin from 7,8-diaminononanoate
Step 1 of 2: dethiobiotin synthase (EC 6.3.3.3). Genes: bioD (EDM57_00625, A0A3M8BF96)
  (7R,8S)-7,8-diammoniononanoate + CO2 + ATP = (4R,5S)-dethiobiotin + ADP + phosphate + 3 H(+) [RHEA:15805]
  (7R,8S)-8-amino-7-(carboxyamino)nonanoate + ATP = (4R,5S)-dethiobiotin + ADP + phosphate + H(+) [RHEA:63684]
Step 2 of 2: biotin synthase (EC 2.8.1.6). Genes: bioB (EDM57_00620, A0A3M8BE21)
  (4R,5S)-dethiobiotin + (sulfur carrier)-SH + 2 reduced [2Fe-2S]-[ferredoxin] + 2 S-adenosyl-L-methionine = (sulfur carrier)-H + biotin + 2 5'-deoxyadenosine + 2 L-methionine + 2 oxidized [2Fe-2S]-[ferredoxin] [RHEA:22060]

Not placed at a step:
Member: malonyl-[acyl-carrier protein] O-methyltransferase (EC 2.1.1.197). Genes: bioC (EDM57_00605, A0A3M8BEC0)
  malonyl-[ACP] + S-adenosyl-L-methionine = malonyl-[ACP] methyl ester + S-adenosyl-L-homocysteine [RHEA:17105]
Member: 8-amino-7-oxononanoate synthase (EC 2.3.1.47). Genes: bioF (EDM57_00615, A0A3M8BFM7)
  6-carboxyhexanoyl-[ACP] + L-alanine + H(+) = (8S)-8-amino-7-oxononanoate + holo-[ACP] + CO2 [RHEA:42288]
